Cell division > cell cycle organisation > metaphase to anaphase transition
Solanum lycopersicum, MapMan bin assignment (MapMan store resource 539)

Identifier: 13.2.4
Parent bin: Cell division > cell cycle organisation
Child terms with annotated genes: Cell division > cell cycle organisation > metaphase to anaphase transition > Anaphase-Promoting Complex/Cyclosome (APC/C)-dependent ubiquitination (14); Cell division > cell cycle organisation > metaphase to anaphase transition > transcription factor (DEL) (2); Cell division > cell cycle organisation > metaphase to anaphase transition > regulatory protein (OSD1/UVI4) (1)

Cell division > cell cycle organisation > metaphase to anaphase transition > Anaphase-Promoting Complex/Cyclosome (APC/C)-dependent ubiquitination (14):
ccs52A LOC101257937 LOC101255653 Solyc03g061600 LOC101243993 Solyc08g067190 cdc20-1 LOC101261990 Solyc06g072830 LOC101266186 LOC101244602 LOC101267195 Solyc06g048460 LOC101260121

Cell division > cell cycle organisation > metaphase to anaphase transition > transcription factor (DEL) (2):
- LOC101259523 (E2F transcription factor-like E2FE)
- LOC101264581 (E2F transcription factor-like E2FF)

Cell division > cell cycle organisation > metaphase to anaphase transition > regulatory protein (OSD1/UVI4) (1):
LOC101260887
